# Inositol phosphate metabolism - Candidatus Nanopusillus acidilobi
KEGG pathway naa00562
Organism: Candidatus Nanopusillus acidilobi (Prokaryotes > Archaea > Nanobdellota > Nanopusillus)
Projected from a reference pathway through KEGG orthologs, so not all of it need apply to this organism.
Only part of this genome's gene assignments is listed here.
Class: Metabolism > Carbohydrate metabolism

Reactions:
  Glycerone phosphate => D-Glyceraldehyde 3-phosphate. D-Glyceraldehyde 3-phosphate <=> Glycerone phosphate (R01015, EC 5.3.1.1). Catalysed by triosephosphate isomerase (TIM): Nps_02460.
